A KEGG organism pathway
Organism: Streptomyces violascens (Prokaryotes > Bacteria > Actinomycetota > Streptomyces)
Genes are placed on KEGG's reference pathway by orthology. The organism may not use every step.

Reaction sequence 1:
1) Pimeloyl-[acyl-carrier protein] => 8-Amino-7-oxononanoate. Pimeloyl-[acyl-carrier protein] + L-Alanine <=> 8-Amino-7-oxononanoate + Acyl-carrier protein + CO2 (R10124, EC 2.3.1.47). Catalysed by 8-amino-7-oxononanoate synthase: HWN34_28055.
2) New starting compound: Pimeloyl-CoA => 8-Amino-7-oxononanoate. Pimeloyl-CoA + L-Alanine <=> 8-Amino-7-oxononanoate + CoA + CO2 (R03210, EC 2.3.1.47). Catalysed by 8-amino-7-oxononanoate synthase: HWN34_28055.
3) 8-Amino-7-oxononanoate => 7,8-Diaminononanoate. S-Adenosyl-L-methionine + 8-Amino-7-oxononanoate <=> S-Adenosyl-4-methylthio-2-oxobutanoate + 7,8-Diaminononanoate (R03231, EC 2.6.1.62). Catalysed by adenosylmethionine---8-amino-7-oxononanoate aminotransferase: HWN34_28045.
4) 7,8-Diaminononanoate => Dethiobiotin. ATP + 7,8-Diaminononanoate + CO2 <=> ADP + Orthophosphate + Dethiobiotin (R03182, EC 6.3.3.3). Catalysed by dethiobiotin synthetase: bioD (HWN34_28040).
5) Dethiobiotin => Biotin. Dethiobiotin + Sulfur donor + 2 S-Adenosyl-L-methionine + 2 e- + 2 H+ <=> Biotin + 2 L-Methionine + 2 5'-Deoxyadenosine (R01078, EC 2.8.1.6). Catalysed by biotin synthase: bioB (HWN34_28050).

Further reactions:
* Malonyl-[acp] methyl ester => 3-Ketoglutaryl-[acp] methyl ester. Malonyl-[acp] methyl ester + Malonyl-[acyl-carrier protein] <=> 3-Ketoglutaryl-[acp] methyl ester + CO2 + Acyl-carrier protein (R10115, EC 2.3.1.179). Catalysed by 3-oxoacyl-[acyl-carrier-protein] synthase II: HWN34_22785.
* 3-Ketoglutaryl-[acp] methyl ester => 3-Hydroxyglutaryl-[acp] methyl ester. 3-Ketoglutaryl-[acp] methyl ester + NADPH + H+ <=> 3-Hydroxyglutaryl-[acp] methyl ester + NADP+ (R10116, EC 1.1.1.100). Catalysed by 3-oxoacyl-[acyl-carrier protein] reductase: HWN34_05225, HWN34_18240, HWN34_22540, HWN34_25190, fabG (HWN34_25280), fabG (HWN34_27705), HWN34_27935.
* Glutaryl-[acp] methyl ester => 3-Ketopimeloyl-[acp] methyl ester. Glutaryl-[acp] methyl ester + Malonyl-[acyl-carrier protein] <=> 3-Ketopimeloyl-[acp] methyl ester + CO2 + Acyl-carrier protein (R10119, EC 2.3.1.179). Catalysed by 3-oxoacyl-[acyl-carrier-protein] synthase II: HWN34_22785.
* 3-Ketopimeloyl-[acp] methyl ester => 3-Hydroxypimeloyl-[acp] methyl ester. 3-Ketopimeloyl-[acp] methyl ester + NADPH + H+ <=> 3-Hydroxypimeloyl-[acp] methyl ester + NADP+ (R10120, EC 1.1.1.100). Catalysed by 3-oxoacyl-[acyl-carrier protein] reductase: HWN34_05225, HWN34_18240, HWN34_22540, HWN34_25190, fabG, HWN34_27935.
* 8-Amino-7-(carboxyamino)nonanoate => Dethiobiotin. 8-Amino-7-(carboxyamino)nonanoate + ATP <=> Dethiobiotin + ADP + Orthophosphate (R12934, EC 6.3.3.3). Catalysed by dethiobiotin synthetase: bioD.
* Biotin => Biotinyl-5'-AMP. ATP + Biotin <=> Diphosphate + Biotinyl-5'-AMP (R01074, EC 6.3.4.15). Catalysed by BirA family transcriptional regulator, biotin operon repressor / biotin---[acetyl-CoA-carboxylase] ligase: HWN34_20340.
* Biotinyl-5'-AMP => Holo-[carboxylase]. Biotinyl-5'-AMP + Apo-[carboxylase] <=> AMP + Holo-[carboxylase] (R05145, EC 6.3.4.15). Catalysed by BirA family transcriptional regulator, biotin operon repressor / biotin---[acetyl-CoA-carboxylase] ligase: HWN34_20340.

Compounds on the reference map, across all species:
L-Lysine; Urea; Biotin; 7,8-Diaminononanoate; Pimeloyl-CoA; 8-Amino-7-oxononanoate; Malonyl-[acyl-carrier protein]; Biotinyl-CoA; Dethiobiotin; Pimelate; Biocytin; Biotinyl-5'-AMP; Holo-[carboxylase]; Malonyl-[acp] methyl ester; Pimeloyl-[acyl-carrier protein]; Pimeloyl-[acyl-carrier protein] methyl ester; 3-Ketoglutaryl-[acp] methyl ester; 3-Hydroxyglutaryl-[acp] methyl ester; Enoylglutaryl-[acp] methyl ester; Glutaryl-[acp] methyl ester; 3-Ketopimeloyl-[acp] methyl ester; 3-Hydroxypimeloyl-[acp] methyl ester; Enoylpimeloyl-[acp] methyl ester; Bisnorbiotin; Tetranorbiotin; Biotin sulfoxide; Biotin sulfone; Long-chain acyl-[acyl-carrier protein]; 8-Amino-7-(carboxyamino)nonanoate

The pathway described above: Biotin metabolism - Streptomyces violascens
KEGG pathway svio00780
Class: Metabolism > Metabolism of cofactors and vitamins

Biotin (vitamin H or vitamin B7) is the essential cofactor of biotin-dependent carboxylases, such as pyruvate carboxylase and acetyl-CoA carboxylase. Mammals cannot synthesize biotin, while in bacteria, fungi, and plants it is synthesized from pimelate thioester through different pathways. In E. coli and many organisms, pimelate thioester is derived from malonyl-ACP. The pathway starts with the methylation to malonyl-ACP methyl ester, followed by the fatty acid chain elongation cycle to form pimeloyl-ACP methyl ester, which is then demethylated to form pimeloyl-ACP. Pimeloyl-ACP is converted to biotin through the final four steps in the biotin bicyclic ring assembly, which are conserved among biotin-producing organisms. In B. subtilis, biotin is derived from pimeloyl-ACP formed by oxidative cleavage of long-chain acyl-ACPs. Some bacteria synthesize biotin from pimeloyl-CoA derived from pimelate. Biotin is covalently attached to biotin-dependent carboxylase by biotin protein ligase, also known as holocarboxylase synthase in mammals, to form an active holocarboxylase. After degradation of the biotinylated carboxylase into biocytin, it is further degraded by biotinidase to release free biotin, which is recycled in holocarboxylase synthesis. Biotin is catabolized by beta-oxidation of the valeric acid side chain or oxidation of sulfur in the heterocyclic ring.

Modules complete in this genome:
* Biotin biosynthesis, pimeloyl-ACP/CoA => biotin (M00123)

Related pathways:
* Fatty acid biosynthesis; Lysine degradation
